Organism: Micromonospora globispora. Proteins placed by automatic annotation (unreviewed entries).

Member. Genes: hypF (DLJ46_15015, A0A317K872)
  C-terminal L-cysteinyl-[HypE protein] + carbamoyl phosphate + ATP + H2O = C-terminal S-carboxamide-L-cysteinyl-[HypE protein] + AMP + phosphate + diphosphate + H(+) [RHEA:55636]

Pathway: [NiFe] hydrogenase maturation (protein modification) in Micromonospora globispora.
